EMBL GEMs Actinomadura rifamycini DSM 43936: Alternate Carbon Metabolism
Organism: Actinomadura rifamycini DSM 43936
112 reactions and 125 genes.
The model file names no subsystems; reactions are grouped by the subsystem or pathway that their identifiers have in BiGG, VMH, KEGG or MetaCyc, so a group may be only a fragment of its pathway.

- (S)-Propane-1,2-diol [extracellular space] <-> (S)-Propane-1,2-diol [cytosol]. S-Propane-1,2-diol facilitated transport, encoded by WP_026406158.1.
- H+ + NADH + 2-Dehydro-D-gluconate -> D-Gluconate + NAD+ in the cytosol. 2-dehydro-D-gluconate reductase (NADH), encoded by WP_051300850.1.
- 5-Dehydro-D-gluconate + H+ + NADPH <-> D-Gluconate + NADP+ in the cytosol. 5-dehydro-D-gluconate reductase (EC 1.1.1.69), encoded by WP_026401643.1 or WP_026403647.1.
- ATP + D-Gluconate -> 6-Phospho-D-gluconate + ADP + H+ in the cytosol. Gluconokinase (EC 2.7.1.12), encoded by WP_026402506.1.
- H+ + NADPH + 2-Dehydro-D-gluconate -> D-Gluconate + NADP+ in the cytosol. 2-dehydro-D-gluconate reductase (NADPH) (EC 1.1.1.215), encoded by WP_051300850.1.
- H2O + 2-Hydroxyhepta-2-4-dienedioate -> 2,4-Dihydroxyhept-2-enedioate in the cytosol. 2hh24dd hydratase, encoded by WP_026401650.1 or WP_034517686.1.
- 2,4-Dihydroxyhept-2-enedioate -> Pyruvate + Succinic semialdehyde in the cytosol. 2,4-dihydroxyhept-2-ene-1,7-dioic acid aldolase (EC 4.1.2.52), encoded by WP_084550273.1.
- 2-Dehydro-3-deoxy-D-galactonate 6-phosphate <-> Glyceraldehyde 3-phosphate + Pyruvate in the cytosol. 2-dehydro-3-deoxy-6-phosphogalactonate aldolase (EC 4.1.2.55), no gene assigned.
- D-Tagatose 1,6-biphosphate <-> Dihydroxyacetone phosphate + Glyceraldehyde 3-phosphate in the cytosol. Tagatose-bisphosphate aldolase (EC 4.1.2.40), no gene assigned.
- L-Rhamnulose 1-phosphate <-> Dihydroxyacetone phosphate + L-Lactaldehyde in the cytosol. Rhamnulose-1-phosphate aldolase (EC 4.1.2.19), no gene assigned.
- H2O + L-Lactaldehyde + NAD+ -> 2 H+ + L-Lactate + NADH in the cytosol. Lactaldehyde dehydrogenase (EC 1.2.1.22), encoded by WP_026403004.1 or WP_034521850.1.
- Methylisocitrate <-> Pyruvate + Succinate in the cytosol. Methylisocitrate lyase (EC 4.1.3.30), encoded by WP_051300432.1 or WP_051300931.1 or WP_051301017.1.
- Succinyl-CoA + 3-Methylbutanoic acid <-> Succinate + Isovaleryl-CoA in the cytosol. 3-oxoacid CoA-transferase (Succinyl-CoA: 3-methylbutanoate), encoded by WP_026402021.1.
- 4-Methyl-2-oxopentanoate + CoA + Ferredoxin (oxidized form 4:2) <-> CO2 + H+ + Isovaleryl-CoA + Ferredoxin (reduced form 4:2) in the cytosol. 4-methyl-2-oxopentaoate dehydrogenase (ferredoxin), no gene assigned.
- Propanoyl-CoA + Succinate -> Propionate (n-C3:0) + Succinyl-CoA in the cytosol. Propanoyl-CoA: succinate CoA-transferase (EC 2.8.3.1), encoded by WP_026402021.1.
- ATP + CoA + Propionate (n-C3:0) -> ADP + Phosphate + Propanoyl-CoA in the cytosol. Acetate-CoA ligase (ADP-forming) (EC 6.2.1.13), encoded by WP_026403050.1.
- H2O + Oxaloacetate + Propanoyl-CoA -> 2-Methylcitrate + CoA + H+ in the cytosol. 2-methylcitrate synthase (EC 2.3.3.5), no gene assigned.
- 2-Methylcitrate -> Cis-2-Methylaconitate + H2O in the cytosol. 2-methylcitrate dehydratase (EC 4.2.1.79), no gene assigned.
- Cis-2-Methylaconitate + H2O <-> Methylisocitrate in the cytosol. 2-methylisocitrate dehydratase (EC 4.2.1.99), encoded by WP_026404121.1 or WP_051301404.1.
- Phosphate + Propanoyl-CoA -> CoA + Propanoyl phosphate in the cytosol. Phosphate acetyltransferase (EC 2.3.1.8), no gene assigned.
- ADP + Propanoyl phosphate <-> ATP + Propionate (n-C3:0) in the cytosol. Propionate kinase (EC 2.7.2.15), encoded by WP_026402263.1 or WP_026405138.1.
- Succinyl-CoA -> (S)-Methylmalonyl-CoA in the cytosol. Methylmalonyl-CoA mutase, encoded by WP_084551252.1.
- (R)-Methylmalonyl-CoA <-> (S)-Methylmalonyl-CoA in the cytosol. Methylmalonyl-CoA epimerase (EC 5.1.99.1), encoded by WP_026400389.1 or WP_026402492.1.
- Succinyl-CoA -> (R)-Methylmalonyl-CoA in the cytosol. Methylmalonyl-CoA mutase (EC 5.4.99.2), encoded by WP_084551252.1 or (WP_026401976.1 and WP_026401977.1) or (WP_026406221.1 and WP_026406222.1).
- 3-hydroxycinnamic acid + H+ + NADH + O2 -> 2,3-dihydroxicinnamic acid + H2O + NAD+ in the cytosol. 3-hydroxycinnamate hydroxylase (EC 1.14.13.127), encoded by WP_026404017.1.
- 2,3-dihydroxicinnamic acid + O2 -> H+ + 2-hydroxy-6-ketononatrienedioate in the cytosol. 2,3-dihydroxycinnamate 1,2-dioxygenase (EC 1.13.11.16), encoded by WP_026403433.1.
- H2O + 2-hydroxy-6-ketononatrienedioate -> Fumarate + H+ + 2-Oxopent-4-enoate in the cytosol. 2-hydroxy-6-ketononotrienedioate hydrolase (EC 3.7.1.14), encoded by WP_026402048.1.
- H2O + 2-Oxopent-4-enoate -> 4-Hydroxy-2-oxopentanoate in the cytosol. 2-oxopent-4-enoate hydratase (EC 4.2.1.80), encoded by WP_026401650.1 or WP_051301137.1.
- 4-Hydroxy-2-oxopentanoate -> Acetaldehyde + Pyruvate in the cytosol. 4-hydroxy-2-oxopentanoate aldolase (EC 4.1.3.39), encoded by WP_026401648.1.
- Acetaldehyde + H2O + NAD+ -> Acetate + 2 H+ + NADH in the cytosol. Aldehyde dehydrogenase (acetaldehyde, NAD) (EC 1.2.1.5), encoded by WP_026400434.1 or WP_026402457.1 or WP_026403004.1.
- 3-(3-hydroxy-phenyl)propionate + H+ + NADH + O2 -> 3-(2,3-Dihydroxyphenyl)propanoate + H2O + NAD+ in the cytosol. 3-(3-hydroxy-phenyl)propionate hydroxylase (EC 1.14.13.127), encoded by WP_026404017.1.
- 3-(2,3-Dihydroxyphenyl)propanoate + O2 -> H+ + 2-Hydroxy-6-oxonona-2,4-diene-1,9-dioate in the cytosol. 2,3-dihydroxypheylpropionate 1,2-dioxygenase (EC 1.13.11.16), encoded by WP_026403433.1.
- H2O + 2-Hydroxy-6-oxonona-2,4-diene-1,9-dioate -> H+ + 2-Oxopent-4-enoate + Succinate in the cytosol. 2-hydroxy-6-ketonona-2,4-dienedioic acid hydrolase (EC 3.7.1.14), encoded by WP_026402048.1.
- Arbutin 6-phosphate + H2O -> D-Glucose 6-phosphate + Hydroquinone in the cytosol. Arbutin 6-phosphate glucohydrolase (EC 3.2.1.86), encoded by WP_026401407.1 or WP_026402529.1 or WP_034516156.1 or WP_084550869.1.
- D-Glucose 1-phosphate <-> D-Glucose 6-phosphate in the cytosol. Phosphoglucomutase (EC 5.4.2.5), encoded by WP_026401633.1 or WP_026405463.1 or WP_034518377.1.
- D-Glucose 6-phosphate + UDPglucose -> H+ + Alpha,alpha'-Trehalose 6-phosphate + UDP in the cytosol. Alpha,alpha-trehalose-phosphate synthase (UDP-forming) (EC 2.4.1.15), encoded by WP_034520774.1 or WP_051300521.1.
- H2O + Alpha,alpha'-Trehalose 6-phosphate -> D-Glucose 6-phosphate + D-Glucose in the cytosol. Trehalose-6-phosphate hydrolase (EC 3.2.1.93), encoded by WP_084550684.1.
- D-Glucose <-> D-Fructose in the cytosol. Xylose isomerase (EC 5.3.1.5), encoded by WP_026406260.1.
- ATP + D-Fructose -> ADP + D-Fructose 6-phosphate + H+ in the cytosol. Hexokinase (D-fructose:ATP) (EC 2.7.1.4), encoded by WP_051300792.1 or WP_051301125.1.
- D-Mannose 6-phosphate <-> D-Fructose 6-phosphate in the cytosol. Mannose-6-phosphate isomerase (EC 5.3.1.8), encoded by WP_026406121.1 or WP_084551305.1.
- H2O + Alpha,alpha'-Trehalose 6-phosphate -> Phosphate + Trehalose in the cytosol. Trehalose-phosphatase (EC 3.1.3.12), encoded by WP_026405138.1 or (WP_026405138.1 and WP_051301435.1).
- Trehalose <-> Maltose in the cytosol. Maltose trehalose isomerase (EC 5.4.99.16), encoded by WP_026401077.1 or WP_084550946.1.
- Maltose + Maltotriose -> D-Glucose + Maltotetraose in the cytosol. Amylomaltase (maltotriose) (EC 2.4.1.25), encoded by WP_026404584.1.
- Maltose + Maltotetraose -> D-Glucose + Maltopentaose in the cytosol. Amylomaltase (maltotetraose) (EC 2.4.1.25), encoded by WP_026404584.1.
- Maltose + Maltopentaose -> D-Glucose + Maltohexaose in the cytosol. Amylomaltase (maltopentaose) (EC 2.4.1.25), encoded by WP_026404584.1.
- Maltose + Maltohexaose -> D-Glucose + Maltoheptaose in the cytosol. Amylomaltase (maltohexaose) (EC 2.4.1.25), encoded by WP_026404584.1.
- Maltopentaose + Phosphate <-> D-Glucose 1-phosphate + Maltotetraose in the cytosol. Maltodextrin phosphorylase (maltopentaose) (EC 2.4.1.1), no gene assigned.
- H2O + Maltotetraose -> D-Glucose + Maltotriose in the cytosol. Maltodextrin glucosidase (maltotetraose), no gene assigned.
- H2O + Maltotriose -> D-Glucose + Maltose in the cytosol. Maltodextrin glucosidase (maltotriose) (EC 3.2.1.20), no gene assigned.
- D-Glyceraldehyde + H+ + NADH <-> Glycerol + NAD+ in the cytosol. Alcohol dehydrogenase (glycerol) (EC 1.1.1.72), encoded by WP_026404328.1.
- ATP + Glycerol -> ADP + Glycerol 3-phosphate + H+ in the cytosol. Glycerol kinase (EC 2.7.1.30), encoded by WP_026406157.1 or WP_051301056.1.
- Glycerol 3-phosphate + H2O -> Glycerol + Phosphate in the cytosol. Glycerol-3-phosphatase (EC 3.1.3.21), encoded by WP_034521614.1.
- H2O + NAD+ + Phenylacetaldehyde <-> 2 H+ + NADH + Phenylacetic acid in the cytosol. Aldehyde dehydrogenase (phenylacetaldehyde, NAD) (EC 1.2.1.5), encoded by WP_026404701.1.
- ATP + CoA + Phenylacetic acid -> AMP + Phenylacetyl-CoA + Diphosphate in the cytosol. Phenylacetate-CoA ligase (EC 6.2.1.30), no gene assigned.
- H+ + NADPH + O2 + Phenylacetyl-CoA -> H2O + NADP+ + Ring 1,2-epoxyphenylacetyl-CoA in the cytosol. Ring 1,2-phenylacetyl-CoA epoxidase (NADPH), no gene assigned.
- Ring 1,2-epoxyphenylacetyl-CoA <-> 2-oxepin-2(3H)-ylideneacetyl-CoA in the cytosol. Ring 1,2-epoxyphenylacetyl-CoA isomerase (oxepin-CoA forming), encoded by WP_026401322.1.
- 2-oxepin-2(3H)-ylideneacetyl-CoA + 2 H2O + NADP+ -> 3-oxo-5,6-dehydrosuberyl-CoA + 2 H+ + NADPH in the cytosol. Oxepin-CoA hydrolase/ 3-oxo-5,6-dehydrosuberyl-CoA semialdehyde dehydrogenase (NADP+), encoded by WP_034517053.1.
- 3-oxo-5,6-dehydrosuberyl-CoA + CoA -> 2,3-dehydroadipyl-CoA + Acetyl-CoA in the cytosol. 3-oxo-5,6-dehydrosuberyl-CoA thiolase (EC 2.3.1.223), encoded by WP_026401322.1 and WP_026402835.1.
- 2,3-dehydroadipyl-CoA + H2O <-> (3S)-3-Hydroxyadipyl-CoA in the cytosol. 2,3-dehydroadipyl-CoA hydratase (EC 4.2.1.17), encoded by WP_026400533.1 or WP_026401995.1.
- (3S)-3-Hydroxyadipyl-CoA + NAD+ <-> H+ + NADH + 3-Oxoadipyl-CoA in the cytosol. 3-hydroxyadipyl-CoA dehydrogenase (NAD+) (EC 1.1.1.35), encoded by WP_084550318.1.
- Acetyl-CoA + Butyrate (n-C4:0) -> Acetate + Butanoyl-CoA in the cytosol. Acetyl-CoA:butyrate-CoA transferase (EC 2.8.3.8), encoded by WP_026401623.1 and WP_026402068.1.
- Acetyl-CoA + Hexanoate (n-C6:0) -> Acetate + Hexanoyl-CoA (n-C6:0CoA) in the cytosol. Acetyl-CoA:hexanoate-CoA transferase (EC 2.8.3.8), encoded by WP_026401623.1 and WP_026402068.1.
- Butanal + H2O + NAD+ -> Butyrate (n-C4:0) + 2 H+ + NADH in the cytosol. Aldehyde dehydrogenase (butanal, NAD), encoded by WP_026403004.1.
- Allantoate + 2 H+ + 2 H2O -> CO2 + 2 Ammonium + (-)-Ureidoglycolate in the cytosol. Allantoate amidohydrolase (EC 3.5.3.9), encoded by WP_026401088.1.
- N-Acetyl-D-mannosamine 6-phosphate <-> N-Acetyl-D-glucosamine 6-phosphate in the cytosol. N-acetylmannosamine 6-phosphate epimerase (EC 5.1.3.9), encoded by WP_026404911.1.
- N-Acetyl-D-glucosamine 6-phosphate + H2O -> Acetate + D-Glucosamine 6-phosphate in the cytosol. N-acetylglucosamine-6-phosphate deacetylase (EC 3.5.1.25), encoded by WP_026403035.1.
- L-Arabinose <-> L-Ribulose in the cytosol. L-arabinose isomerase (EC 5.3.1.4), encoded by WP_026405067.1.
- ATP + L-Ribulose -> ADP + H+ + L-Ribulose 5-phosphate in the cytosol. L-ribulokinase (L-ribulose) (EC 2.7.1.16), encoded by WP_084551016.1.
- L-Ribulose 5-phosphate <-> D-Xylulose 5-phosphate in the cytosol. L-ribulose-phosphate 4-epimerase (EC 5.1.3.4), encoded by WP_026405068.1 or WP_034521876.1.
- L-Arginine + H2O -> L-Citrulline + Ammonium in the cytosol. Arginine deiminase (EC 3.5.3.6), encoded by WP_026404854.1 or WP_026405267.1 or WP_084549845.1.
- H2O + 6pgg c -> D-Glucose 6-phosphate + D-Glucose in the cytosol. 6-phospho-beta-glucosidase, encoded by WP_026402529.1 or WP_084550869.1.
- H2O + Cyclic diguanosine monophosphate -> H+ + 5-Phosphoguanylyl(3->5)guanosine in the cytosol. 3,5-cyclic-nucleotide phosphodiesterase, encoded by WP_026401227.1 or WP_026403573.1 or WP_026403870.1 or WP_026403876.1 or WP_026405265.1 or WP_051301204.1 or WP_084551092.1.
- ATP + Deoxyribose -> 2-Deoxy-D-ribose 5-phosphate + ADP + H+ in the cytosol. Deoxyribokinase (EC 2.7.1.15), encoded by WP_026404946.1.
- 2-Deoxy-D-ribose 5-phosphate -> Acetaldehyde + Glyceraldehyde 3-phosphate in the cytosol. Deoxyribose-phosphate aldolase (EC 4.1.2.4), encoded by WP_026403003.1.
- D-tartrate -> H2O + Oxaloacetate in the cytosol. D(-)-tartrate dehydratase (EC 4.2.1.81), encoded by WP_084550148.1.
- Formyl-CoA + Oxalate <-> Formate + Oxalyl-CoA in the cytosol. Formyl-CoA Transferase (EC 2.8.3.16), encoded by WP_026402793.1.
- ATP + D-Fructose 1-phosphate -> ADP + D-Fructose 1,6-bisphosphate + H+ in the cytosol. Fructose-1-phosphate kinase (EC 2.7.1.56), encoded by WP_026406232.1.
- D-Galactonate -> 2-Dehydro-3-deoxy-D-galactonate + H2O in the cytosol. Galactonate dehydratase (EC 4.2.1.6), encoded by WP_026404304.1.
- 2-Dehydro-3-deoxy-D-galactonate + ATP -> 2-Dehydro-3-deoxy-D-galactonate 6-phosphate + ADP + H+ in the cytosol. 2-dehydro-3-deoxygalactonokinase (EC 2.7.1.58), no gene assigned.
- D-Glucarate -> 5-Dehydro-4-deoxy-D-glucarate + H2O in the cytosol. Glucarate dehydratase (EC 4.2.1.40), encoded by WP_026401204.1 or WP_026404700.1.
- 5-Dehydro-4-deoxy-D-glucarate -> 2-Hydroxy-3-oxopropanoate + Pyruvate in the cytosol. 5-dehydro-4-deoxyglucarate aldolase (EC 4.1.2.20), encoded by WP_084550273.1.
- Hydroxypyruvate <-> 2-Hydroxy-3-oxopropanoate in the cytosol. Hydroxypyruvate isomerase (EC 5.3.1.22), encoded by WP_026401140.1.
- 2-Hydroxy-3-oxopropanoate + H+ + NADH <-> (R)-Glycerate + NAD+ in the cytosol. Tartronate semialdehyde reductase (EC 1.1.1.60), encoded by WP_026401412.1 or WP_084550088.1.
- Galactitol 1-phosphate + NAD+ <-> H+ + NADH + D-Tagatose 6-phosphate in the cytosol. Galactitol-1-phosphate dehydrogenase (EC 1.1.1.251, 1.1.1.), encoded by WP_026406234.1.
- ATP + D-Tagatose 6-phosphate -> ADP + H+ + D-Tagatose 1,6-biphosphate in the cytosol. Phosphofructokinase (EC 2.7.1.56), encoded by WP_026406232.1.
- D-Glucuronate <-> D-Fructuronate in the cytosol. Glucuronate isomerase (D-glucuronate) (EC 5.3.1.12), encoded by WP_026401401.1.
- D-Mannonate + NAD+ <-> D-Fructuronate + H+ + NADH in the cytosol. Mannonate oxidoreductase (EC 1.1.1.57), encoded by WP_034517089.1.
- D-Galacturonate <-> D-Tagaturonate in the cytosol. Glucuronate isomerase (D-galacturonate) (EC 5.3.1.12), encoded by WP_026401401.1.
- H+ + Hydroxypyruvate + NADH -> (R)-Glycerate + NAD+ in the cytosol. Hydroxypyruvate reductase (NADH) (EC 1.1.1.81), encoded by WP_051300850.1.
- H+ + Hydroxypyruvate + NADPH -> (R)-Glycerate + NADP+ in the cytosol. Hydroxypyruvate reductase (NADPH) (EC 1.1.1.81), encoded by WP_051300850.1.
- Myo-Inositol + NADP+ <-> H+ + NADPH + 2-Inosose in the cytosol. Ketoinositol reductase, encoded by WP_026401179.1.
- H2O + Lactose -> D-Galactose + D-Glucose in the cytosol. B-galactosidase (EC 3.2.1.23), encoded by WP_026400576.1 or WP_026400613.1 or WP_034518370.1.
- ATP + D-Galactose <-> ADP + Alpha-D-Galactose 1-phosphate + H+ in the cytosol. Galactokinase (EC 2.7.1.6), encoded by WP_034518359.1.
- H2O + Lactose -> D-Galactose + D-Glucose in the periplasm. B-galactosidase (EC 3.2.1.23), encoded by WP_026400613.1 or WP_034518727.1.
- D-Malate + NAD+ -> CO2 + NADH + Pyruvate in the cytosol. Malate decarboxylating oxidoreductase (decarboxylating) (EC 1.1.1.83), encoded by WP_026405188.1.
- D-Mannonate -> 2-Dehydro-3-deoxy-D-gluconate + H2O in the cytosol. D-mannonate hydrolyase (EC 4.2.1.8), no gene assigned.
- 2-Dehydro-3-deoxy-D-gluconate + ATP -> 2-Dehydro-3-deoxy-D-gluconate 6-phosphate + ADP + H+ in the cytosol. 2-dehydro-3-deoxygluconokinase (EC 2.7.1.45), encoded by WP_034516837.1 or WP_051300792.1.
- 2-Phosphoglycolate + H2O -> Glycolate + Phosphate in the cytosol. Phosphoglycolate phosphatase (EC 3.1.3.18), encoded by WP_026404512.1 or WP_084550723.1.
- Glycolate + Ubiquinone-8 -> Glyoxylate + Ubiquinol-8 in the cytosol. Glycolate oxidase, encoded by WP_026405158.1.
- Glycolate + Menaquinone 8 -> Glyoxylate + Menaquinol 8 in the cytosol. Glycolate oxidase, encoded by WP_026405158.1.
- 2-Demethylmenaquinone 8 + Glycolate -> 2-Demethylmenaquinol 8 + Glyoxylate in the cytosol. Glycolate oxidase, encoded by WP_026405158.1.
- D-Mannose 1-phosphate <-> D-Mannose 6-phosphate in the cytosol. Phosphomannomutase (EC 5.4.2.8), encoded by WP_026402584.1 or WP_026403637.1 or WP_026404081.1 or WP_026406121.1.
- H2O + D-Mannose 6-phosphate -> D-Mannose + Phosphate in the cytosol. Mannose 6-phosphate phosphatase, encoded by WP_026401899.1.
- ATP + D-Mannose -> ADP + H+ + D-Mannose 6-phosphate in the cytosol. Hexokinase (D-mannose:ATP) (EC 2.7.1.7), encoded by WP_051301125.1.
- ATP + D-Ribose -> ADP + H+ + Alpha-D-Ribose 5-phosphate in the cytosol. Ribokinase (EC 2.7.1.15), encoded by WP_026404627.1 or WP_026404946.1.
- L-Rhamnose <-> L-Rhamnulose in the cytosol. L-rhamnose isomerase (EC 5.3.1.14), encoded by WP_026404640.1.
- ATP + L-Rhamnulose -> ADP + H+ + L-Rhamnulose 1-phosphate in the cytosol. Rhamnulokinase (EC 2.7.1.5), encoded by WP_026404647.1.
- UDPglucose <-> UDPgalactose in the cytosol. UDPglucose 4-epimerase (EC 5.1.3.2), encoded by WP_026400443.1 or WP_026401149.1 or WP_026402347.1 or WP_026402570.1 or WP_026402615.1 or WP_034516073.1 or WP_034516841.1 or WP_051300465.1 or WP_051300887.1.
- D-Xylose <-> D-Xylulose in the cytosol. Xylose isomerase (EC 5.3.1.5), encoded by WP_026406260.1.
- ATP + D-Xylulose -> ADP + H+ + D-Xylulose 5-phosphate in the cytosol. Xylulokinase (EC 2.7.1.17), encoded by WP_034521898.1 or WP_084550007.1.
- ATP + L-Xylulose -> ADP + H+ + L-Xylulose 5-phosphate in the cytosol. L-xylulokinase (EC 2.7.1.53), no gene assigned.
- L-Xylulose 5-phosphate -> L-Ribulose 5-phosphate in the cytosol. L-xylulose 5-phosphate 3-epimerase (EC 5.1.3.22), encoded by WP_034521876.1.

Genes: WP_026406158.1, WP_051300850.1, WP_026401650.1, WP_034517686.1, WP_026404017.1, WP_026401643.1, WP_026403647.1, WP_026401407.1, WP_026402529.1, WP_034516156.1, WP_084550869.1, WP_026403050.1, WP_026403035.1, WP_026404328.1, WP_026404701.1, WP_026400434.1, WP_026402457.1, WP_026403004.1, WP_026401088.1, WP_026404584.1, WP_026404911.1, WP_026405067.1, WP_026404854.1, WP_026405267.1, WP_084549845.1, WP_026401623.1, WP_026402068.1, WP_026401227.1, WP_026403573.1, WP_026403870.1, WP_026403876.1, WP_026405265.1, WP_051301204.1, WP_084551092.1, WP_034516837.1, WP_051300792.1, WP_026400533.1, WP_026401995.1, WP_026403433.1, WP_084550273.1, WP_026404946.1, WP_026403003.1, WP_084550148.1, WP_026402793.1, WP_026406232.1, WP_034521614.1, WP_026404304.1, WP_034518359.1, WP_026401204.1, WP_026404700.1, WP_026406234.1, WP_026405158.1, WP_026406157.1, WP_051301056.1, WP_026402506.1, WP_026401401.1, WP_084550318.1, WP_051301125.1, WP_026402048.1, WP_026401648.1, WP_026401140.1, WP_026401179.1, WP_026400576.1, WP_026400613.1, WP_034518370.1, WP_034518727.1, WP_034521850.1, WP_026405188.1, WP_026406121.1, WP_084551305.1, WP_034517089.1, WP_051300432.1, WP_051300931.1, WP_051301017.1, WP_026404121.1, WP_051301404.1, WP_026400389.1, WP_026402492.1, WP_084551252.1, WP_026401976.1, WP_026401977.1, WP_026406221.1, WP_026406222.1, WP_026401899.1, WP_026401077.1, WP_084550946.1, WP_026402021.1, WP_051301137.1, WP_034517053.1, WP_026401322.1, WP_026402835.1, WP_026404512.1, WP_084550723.1, WP_026401633.1, WP_026405463.1, WP_034518377.1, WP_026402584.1, WP_026403637.1, WP_026404081.1, WP_026402263.1, WP_026405138.1, WP_026404627.1, WP_084551016.1, WP_026405068.1, WP_034521876.1, WP_026404640.1, WP_026404647.1, WP_084550684.1, WP_051301435.1, WP_034520774.1, WP_051300521.1, WP_026401412.1, WP_084550088.1, WP_026400443.1, WP_026401149.1, WP_026402347.1, WP_026402570.1, WP_026402615.1, WP_034516073.1, WP_034516841.1, WP_051300465.1, WP_051300887.1, WP_026406260.1, WP_034521898.1, WP_084550007.1